Organism: Halovibrio variabilis. Proteins placed by automatic annotation (unreviewed entries).

Other members. Genes: lspA (HVA01_03700, A0A511UJG6)

Pathway: lipoprotein biosynthesis (signal peptide cleavage) (protein modification) in Halovibrio variabilis.
